One subsystem of EMBL GEMs Maricaulis salignorans DSM 16077, a genome-scale metabolic model of Maricaulis salignorans DSM 16077: 24 reactions and 3 genes.
The model file names no subsystems; reactions are grouped by the subsystem or pathway that their identifiers have in BiGG, VMH, KEGG or MetaCyc, so a group may be only a fragment of its pathway.

1. 3 Hydroxyacyl ACPCoA Transacylase
   (R)-3-Hydroxydecanoyl-[acyl-carrier protein] + CoA <=> Acyl carrier protein + (R)-Hydroxydecanoyl-CoA  (cytosol)

2. 3 Hydroxyacyl ACPCoA Transacylase
   (R)-3-Hydroxydodecanoyl-[acyl-carrier protein] + CoA <=> Acyl carrier protein + (R)-3-Hydroxydodecanoyl-CoA  (cytosol)

3. 3 Hydroxyacyl ACPCoA Transacylase
   (R)-3-Hydroxytetradecanoyl-[acyl-carrier protein] + CoA <=> Acyl carrier protein + (R)-3-hydroxytetradecanoyl-coa  (cytosol)

4. 3 Hydroxyacyl ACPCoA Transacylase
   (R)-3-Hydroxyhexanoyl-[acyl-carrier protein] + CoA <=> Acyl carrier protein + (R)-Hydroxyhexanoyl-CoA  (cytosol)

5. 3 Hydroxyacyl ACPCoA Transacylase
   (R)-3-Hydroxyoctanoyl-[acyl-carrier protein] + CoA <=> Acyl carrier protein + (R)-Hydroxyoctanoyl-CoA  (cytosol)

6. PHAPC80
   (R)-Hydroxyoctanoyl-CoA + Medium-chain length Polyhydroxyalkanoate growing. => CoA + C8:0-Medium-chain length Polyhydroxyalkanoate.  (cytosol)
   Genes: WP_091767308.1

7. DPHAPC80
   CoA + C8:0-Medium-chain length Polyhydroxyalkanoate. => (R)-Hydroxyoctanoyl-CoA + Medium-chain length Polyhydroxyalkanoate growing.  (cytosol)
   Genes: WP_091768325.1

8. 3R  3 Hydroxyacyl CoANADP oxidoreductase, EC 1.1.1.36
   3-Oxooctanoyl-CoA + H+ + NADPH <=> NADP+ + (R)-Hydroxyoctanoyl-CoA  (cytosol)
   Genes: WP_091770146.1

9. PHAPC100
   (R)-Hydroxydecanoyl-CoA + Medium-chain length Polyhydroxyalkanoate growing. => CoA + C10:0-Medium-chain length Polyhydroxyalkanoate.  (cytosol)
   Genes: WP_091767308.1

10. DPHAPC100
   CoA + C10:0-Medium-chain length Polyhydroxyalkanoate. => (R)-Hydroxydecanoyl-CoA + Medium-chain length Polyhydroxyalkanoate growing.  (cytosol)
   Genes: WP_091768325.1

11. 3R  3 Hydroxyacyl CoANADP oxidoreductase, EC 1.1.1.36
   3-Oxodecanoyl-CoA + H+ + NADPH <=> NADP+ + (R)-Hydroxydecanoyl-CoA  (cytosol)
   Genes: WP_091770146.1

12. PHAPC120
   (R)-3-Hydroxydodecanoyl-CoA + Medium-chain length Polyhydroxyalkanoate growing. => CoA + C12:0-Medium-chain length Polyhydroxyalkanoate.  (cytosol)
   Genes: WP_091767308.1

13. DPHAPC120
   CoA + C12:0-Medium-chain length Polyhydroxyalkanoate. => (R)-3-Hydroxydodecanoyl-CoA + Medium-chain length Polyhydroxyalkanoate growing.  (cytosol)
   Genes: WP_091768325.1

14. R  Hydroxyacyl CoANADP oxidoreductase
   3-Oxododecanoyl-CoA + H+ + NADPH <=> NADP+ + (R)-3-Hydroxydodecanoyl-CoA  (cytosol)
   Genes: WP_091770146.1

15. PHAPC121
   (R)-Hydroxydodecanoyl-5-en-CoA + Medium-chain length Polyhydroxyalkanoate growing. => CoA + C12:1-Medium-chain length Polyhydroxyalkanoate.  (cytosol)
   Genes: WP_091767308.1

16. DPHAPC121
   CoA + C12:1-Medium-chain length Polyhydroxyalkanoate. => (R)-Hydroxydodecanoyl-5-en-CoA + Medium-chain length Polyhydroxyalkanoate growing.  (cytosol)
   Genes: WP_091768325.1

17. PHAPC140
   (R)-3-hydroxytetradecanoyl-coa + Medium-chain length Polyhydroxyalkanoate growing. => CoA + C14:0-Medium-chain length Polyhydroxyalkanoate.  (cytosol)
   Genes: WP_091767308.1

18. DPHAPC140
   CoA + C14:0-Medium-chain length Polyhydroxyalkanoate. => (R)-3-hydroxytetradecanoyl-coa + Medium-chain length Polyhydroxyalkanoate growing.  (cytosol)
   Genes: WP_091768325.1

19. 3R  3 Hydroxyacyl CoANADP oxidoreductase, EC 1.1.1.36
   3-Oxotetradecanoyl-CoA + H+ + NADPH <=> NADP+ + (R)-3-hydroxytetradecanoyl-coa  (cytosol)
   Genes: WP_091770146.1

20. PHAPC141
   (R)-3-hydroxy-cis-myristol-7-eoyl-CoA + Medium-chain length Polyhydroxyalkanoate growing. => CoA + C14:1-Medium-chain length Polyhydroxyalkanoate.  (cytosol)
   Genes: WP_091767308.1

21. DPHAPC141
   CoA + C14:1-Medium-chain length Polyhydroxyalkanoate. => (R)-3-hydroxy-cis-myristol-7-eoyl-CoA + Medium-chain length Polyhydroxyalkanoate growing.  (cytosol)
   Genes: WP_091768325.1

22. PHAPC60
   (R)-Hydroxyhexanoyl-CoA + Medium-chain length Polyhydroxyalkanoate growing. => CoA + C6:0-Medium-chain length Polyhydroxyalkanoate  (cytosol)
   Genes: WP_091767308.1

23. DPHAPC60
   CoA + C6:0-Medium-chain length Polyhydroxyalkanoate => (R)-Hydroxyhexanoyl-CoA + Medium-chain length Polyhydroxyalkanoate growing.  (cytosol)
   Genes: WP_091768325.1

24. 3R  3 Hydroxyacyl CoANADP oxidoreductase, EC 1.1.1.36
   3-Oxohexanoyl-CoA + H+ + NADPH <=> NADP+ + (R)-Hydroxyhexanoyl-CoA  (cytosol)
   Genes: WP_091770146.1

Genes: WP_091768325.1, WP_091767308.1, WP_091770146.1

Subsystem: PHAs Metabolism